7-cyano-7-deazaguanine biosynthesis in Roseibium aggregatum

Class: Purine metabolism. Proteins placed by automatic annotation (unreviewed entries).

Member: 6-carboxytetrahydropterin synthase (EC 4.1.2.50). Genes: queD (LAL4801_04613, A0A0M6Y7S6), LAL4801_03787 (A0A0M6Y7V2)
  7,8-dihydroneopterin 3'-triphosphate + H2O = 6-carboxy-5,6,7,8-tetrahydropterin + triphosphate + acetaldehyde + 2 H(+) [RHEA:27966]
Member: 7-carboxy-7-deazaguanine synthase (EC 4.3.99.3). Genes: queE (LAL4801_04614, A0A0M6YA63)
  6-carboxy-5,6,7,8-tetrahydropterin + H(+) = 7-carboxy-7-carbaguanine + NH4(+) [RHEA:27974]
Member: 7-cyano-7-deazaguanine synthase (EC 6.3.4.20). Genes: queC (LAL4801_04612, A0A0M6Y7T4)
  7-carboxy-7-carbaguanine + NH4(+) + 2 ATP = 7-cyano-7-carbaguanine + 2 AMP + 2 diphosphate + 2 H(+) [RHEA:27982]
